Organism: Marinomonas pollencensis. Proteins placed by automatic annotation (unreviewed entries).

Sub-pathway: cob(II)yrinate a,c-diamide from sirohydrochlorin (anaerobic route)
Step 6 of 10: cobalt-precorrin-5B (C(1))-methyltransferase (EC 2.1.1.195). Genes: cbiD (DFP81_110105, A0A3E0DHL4)
  Co-precorrin-5B + S-adenosyl-L-methionine = Co-precorrin-6A + S-adenosyl-L-homocysteine [RHEA:26285]

Sub-pathway: adenosylcobalamin from cob(II)yrinate a,c-diamide
Step 2 of 7: corrinoid adenosyltransferase (EC 2.5.1.17). Genes: DFP81_10237 (A0A3E0DQU9)
  2 cob(II)yrinate a,c diamide + reduced [electron-transfer flavoprotein] + 2 ATP = 2 adenosylcob(III)yrinate a,c-diamide + 2 triphosphate + oxidized [electron-transfer flavoprotein] + 3 H(+) [RHEA:11528]
  2 cob(II)alamin + reduced [electron-transfer flavoprotein] + 2 ATP = 2 adenosylcob(III)alamin + 2 triphosphate + oxidized [electron-transfer flavoprotein] + 3 H(+) [RHEA:28671]
Step 2 of 7: corrinoid adenosyltransferase (EC 2.5.1.17). Genes: DFP81_11560 (A0A3E0DF54)
  2 cob(II)alamin + reduced [electron-transfer flavoprotein] + 2 ATP = 2 adenosylcob(III)alamin + 2 triphosphate + oxidized [electron-transfer flavoprotein] + 3 H(+) [RHEA:28671]
  2 cob(II)yrinate a,c diamide + reduced [electron-transfer flavoprotein] + 2 ATP = 2 adenosylcob(III)yrinate a,c-diamide + 2 triphosphate + oxidized [electron-transfer flavoprotein] + 3 H(+) [RHEA:11528]
Step 5 of 7: adenosylcobinamide-phosphate guanylyltransferase (EC 2.7.7.62); adenosylcobinamide kinase (EC 2.7.1.156). Genes: DFP81_11814 (A0A3E0DA17)
  adenosylcob(III)inamide phosphate + GTP + H(+) = adenosylcob(III)inamide-GDP + diphosphate [RHEA:22712]
  adenosylcob(III)inamide + GTP = adenosylcob(III)inamide phosphate + GDP + H(+) [RHEA:15765]
  adenosylcob(III)inamide + ATP = adenosylcob(III)inamide phosphate + ADP + H(+) [RHEA:15769]
Step 7 of 7: adenosylcobinamide-GDP ribazoletransferase (EC 2.7.8.26). Genes: cobS (DFP81_11563, A0A3E0DH93)
  alpha-ribazole + adenosylcob(III)inamide-GDP = adenosylcob(III)alamin + GMP + H(+) [RHEA:16049]
  alpha-ribazole 5'-phosphate + adenosylcob(III)inamide-GDP = adenosylcob(III)alamin 5'-phosphate + GMP + H(+) [RHEA:23560]

Not placed at a step:
Other members. Genes: cobQ (DFP81_11811, A0A3E0DAA5), cobD (DFP81_11812, A0A3E0DDA0), DFP81_11055 (A0A3E0DHG6), DFP81_11054 (A0A3E0DHG8), DFP81_110102 (A0A3E0DHK8), DFP81_110103 (A0A3E0DHY5), DFP81_110101 (A0A3E0DJD9), DFP81_110104 (A0A3E0DL02)

Pathway: adenosylcobalamin biosynthesis (cofactor biosynthesis) in Marinomonas pollencensis.
